Organism: Amborella trichopoda
Source: MapMan bin assignment (PLAZA 5.0)

Genes assigned to this bin (1):
- ATR1089G010

MapMan bin: Amino acid metabolism > biosynthesis > aspartate family > aspartate-derived amino acids > methionine > S-methylmethionine cycle > methionine S-methyltransferase
Identifier: 4.1.2.2.6.3.2
Parent bin: Amino acid metabolism > biosynthesis > aspartate family > aspartate-derived amino acids > methionine > S-methylmethionine cycle
